Organism: Lentibacillus amyloliquefaciens LAM0015, genome GCF_001307805.1 (Bacilli); 6 of 13 orthologous groups of one pathway present.

- PanE, Ketopantoate reductase (COG1893; EC 1.1.1.169): AOX59_RS06695 (WP_068443620.1, 304 aa)
  (R)-pantoate + NADP(+) = 2-dehydropantoate + NADPH + H(+)
- PanD, Aspartate 1-decarboxylase (COG0853; EC 4.1.1.11): AOX59_RS16040 (WP_068446951.1, 131 aa)
  L-aspartate + H(+) = beta-alanine + CO2
- PanK, Pantothenate kinase (COG5146; EC 2.7.1.33): AOX59_RS14220 (WP_068446563.1, 272 aa)
  (R)-pantothenate + ATP = (R)-4'-phosphopantothenate + ADP + H(+)
- CoaBC, Phosphopantothenoylcysteine synthetase (COG0452; EC 4.1.1.36;EC 6.3.2.5): AOX59_RS01660 (WP_068440914.1, 402 aa)
  N-[(R)-4-phosphopantothenoyl]-L-cysteine + H(+) = (R)-4'-phosphopantetheine + CO2; (R)-4'-phosphopantothenate + L-cysteine + CTP = N-[(R)-4-phosphopantothenoyl]-L-cysteine + CMP + diphosphate + H(+)
- CoaD, Phosphopantetheine adenylyltransferase (COG0669; EC 2.7.7.3): AOX59_RS01390 (WP_068440775.1, 162 aa)
  (R)-4'-phosphopantetheine + ATP + H(+) = 3'-dephospho-CoA + diphosphate
- CoaE, Dephospho-CoA kinase (COG0237; EC 2.7.1.24): AOX59_RS06760 (WP_068443660.1, 199 aa)
  3'-dephospho-CoA + ATP = ADP + CoA + H(+)
Not found in this genome: PanB (COG0413), GadA (COG0076), PanC (COG0414), aPPS (COG1701), CoaA (COG1072), PoK (COG1829), CAB4 (COG1019)

Pathway or system: Pantothenate/CoA biosynthesis.
